LPS core biosynthesis in Paracoccus sanguinis

Class: Bacterial outer membrane biogenesis. Proteins placed by automatic annotation (unreviewed entries).

Member: lipid IVA 3-deoxy-D-manno-octulosonic acid transferase (EC 2.4.99.12). Genes: SAMN05444276_101907 (A0A1H2TBV3), SAMN05444276_102662 (A0A1H2XYF6)
  lipid IVA (E. coli) + CMP-3-deoxy-beta-D-manno-octulosonate = alpha-Kdo-(2->6)-lipid IVA (E. coli) + CMP + H(+) [RHEA:28066]
